EMBL GEMs Chroogloeocystis siderophila 5 2 s c 1: Transport, extracellular
Organism: Chroogloeocystis siderophila 5 2 s c 1
25 reactions and 11 genes.
The model file names no subsystems; reactions are grouped by the subsystem or pathway that their identifiers have in BiGG, VMH, KEGG or MetaCyc, so a group may be only a fragment of its pathway.

- Acetaldehyde [extracellular space] <-> Acetaldehyde [cytosol]. Acetaldehyde reversible transport, spontaneous (no gene).
- Adenine [extracellular space] + H+ [extracellular space] -> Adenine [cytosol] + H+ [cytosol]. Adenine transport in via proton symport, encoded by WP_073548131.1.
- L-Alanine [extracellular space] + H+ [extracellular space] <-> L-Alanine [cytosol] + H+ [cytosol]. L alanine reversible transport via proton symport, encoded by WP_073549612.1.
- L-Alanine [extracellular space] + Sodium [extracellular space] -> L-Alanine [cytosol] + Sodium [cytosol]. Alanine-Sodium symporter, encoded by WP_073549612.1.
- D Arabinose [extracellular space] <-> D Arabinose [cytosol]. D arabinose reversible transport, no gene assigned.
- L-Arginine [extracellular space] + H+ [extracellular space] -> L-Arginine [cytosol] + H+ [cytosol]. L arganine reversible transport via proton symport, encoded by WP_073550984.1.
- Benzoate [extracellular space] <-> Benzoate [cytosol]. Benzoate transport (diffusion), spontaneous (no gene).
- 1,5-Diaminopentane [cytosol] + H+ [extracellular space] + L-Lysine [extracellular space] -> H+ [cytosol] + L-Lysine [cytosol] + 1,5-Diaminopentane [extracellular space]. Lysine/Cadaverine antiporter, no gene assigned.
- Choline [extracellular space] + H+ [extracellular space] <-> Choline [cytosol] + H+ [cytosol]. Choline transport via proton symport, no gene assigned.
- CO2 [extracellular space] <-> CO2 [cytosol]. CO2 transporter via diffusion, spontaneous (no gene).
- D-Glucose [extracellular space] + H+ [extracellular space] -> D-Glucose [cytosol] + H+ [cytosol]. D-glucose transport in via proton symport, encoded by WP_073548537.1.
- Glycine [extracellular space] + H+ [extracellular space] <-> Glycine [cytosol] + H+ [cytosol]. Glycine reversible transport via proton symport, encoded by WP_073549612.1.
- Guanine [extracellular space] + H+ [extracellular space] -> Guanine [cytosol] + H+ [cytosol]. Guanine reversible transport via proton symport, encoded by WP_073548131.1 or WP_073550542.1.
- H2O [extracellular space] <-> H2O [cytosol]. H2O transport via diffusion, spontaneous (no gene).
- Hydrogen sulfide [extracellular space] <-> Hydrogen sulfide [cytosol]. H2St, spontaneous (no gene).
- H+ [extracellular space] + Hypoxanthine [extracellular space] -> H+ [cytosol] + Hypoxanthine [cytosol]. Hypoxanthine reversible transport via proton symport, encoded by WP_073550542.1.
- H+ [extracellular space] + Indole [extracellular space] <-> H+ [cytosol] + Indole [cytosol]. Indole transport via proton symport, reversible, no gene assigned.
- H+ [extracellular space] + Potassium [extracellular space] -> H+ [cytosol] + Potassium [cytosol]. Potassium reversible transport  via proton symport, encoded by WP_073551303.1.
- Sodium [cytosol] + H+ [extracellular space] -> H+ [cytosol] + Sodium [extracellular space]. Sodium proton antiporter  HNA is 11, encoded by WP_073549209.1 or WP_073551013.1.
- Ammonium [extracellular space] <-> Ammonium [cytosol]. Ammonia reversible transport, encoded by WP_073547681.1 (can also be spontaneous).
- O2 [extracellular space] <-> O2 [cytosol]. O2 transport  diffusion, spontaneous (no gene).
- H+ [extracellular space] + Phosphate [extracellular space] <-> H+ [cytosol] + Phosphate [cytosol]. Phosphate reversible transport via symport, encoded by WP_073547935.1.
- Ornithine [cytosol] + Putrescine [extracellular space] <-> Putrescine [cytosol] + Ornithine [extracellular space]. Putrescine/ornithine antiporter, encoded by WP_073550362.1.
- Spermidine [cytosol] + H+ [extracellular space] -> H+ [cytosol] + Spermidine [extracellular space]. Spermidine transport out via proton antiport, no gene assigned.
- H+ [extracellular space] + Succinate [extracellular space] <-> H+ [cytosol] + Succinate [cytosol]. Succinate transport via proton symport, no gene assigned.

Genes: WP_073548131.1, WP_073549612.1, WP_073550984.1, WP_073548537.1, WP_073550542.1, WP_073551303.1, WP_073549209.1, WP_073551013.1, WP_073547681.1, WP_073547935.1, WP_073550362.1